A KEGG organism pathway
Organism: Pseudomonas synxantha LBUM223 (Prokaryotes > Bacteria > other Gammaproteobacteria > Pseudomonas)
The steps and any description are KEGG's general ones. This genome's genes are matched to them by orthology.

Genes:
VO64_4276: Endonuclease III [K10773; EC 3.2.2.-, 4.2.99.18]
VO64_4582: Uracil-DNA glycosylase, family 1 [K03648; EC 3.2.2.27]
VO64_3403: A/G-specific adenine glycosylase [K03575; EC 3.2.2.31]
VO64_2294: DNA-3-methyladenine glycosylase II [K03652; EC 3.2.2.21]
VO64_2678: Formamidopyrimidine-DNA glycosylase [K10563; EC 3.2.2.23, 4.2.99.18]
VO64_1732: DNA-3-methyladenine glycosylase II [K01247; EC 3.2.2.21]
VO64_0609: DNA-3-methyladenine glycosylase [K01246; EC 3.2.2.20]
VO64_3058: DNA-3-methyladenine glycosylase [K01246; EC 3.2.2.20]
VO64_0137: Exodeoxyribonuclease III [K01142; EC 3.1.11.2]
VO64_0963: Exodeoxyribonuclease III [K01142; EC 3.1.11.2]
VO64_2878: Exodeoxyribonuclease III [K01142; EC 3.1.11.2]
VO64_3128: DNA polymerase I [K02335; EC 2.7.7.7]
VO64_1872: Single-stranded-DNA-specific exonuclease RecJ [K07462; EC 3.1.-.-]
VO64_2595: DNA ligase [K01972; EC 6.5.1.2]
VO64_4956: DNA ligase [K01972; EC 6.5.1.2]

Name of this pathway: Base excision repair - Pseudomonas synxantha LBUM223
KEGG pathway pfb03410
Class: Genetic Information Processing > Replication and repair

Base excision repair (BER) is the predominant DNA damage repair pathway for the processing of small base lesions, derived from oxidation and alkylation damages. BER is normally defined as DNA repair initiated by lesion-specific DNA glycosylases and completed by either of the two sub-pathways: short-patch BER where only one nucleotide is replaced and long-patch BER where 2-13 nucleotides are replaced. Each sub-pathway of BER relies on the formation of protein complexes that assemble at the site of the DNA lesion and facilitate repair in a coordinated fashion. This process of complex formation appears to provide an increase in specificity and efficiency to the BER pathway, thereby facilitating the maintenance of genome integrity by preventing the accumulation of highly toxic repair intermediates.
